One subsystem of Gut microbiome atlas model msp_1116, a genome-scale metabolic model of unclassified Sutterella (metagenomic species pangenome msp_1116): 16 reactions.
The model file names no subsystems; reactions are grouped by the subsystem or pathway that their identifiers have in BiGG, VMH, KEGG or MetaCyc, so a group may be only a fragment of its pathway.

1. L-Serine hydro-lyase (adding indoleglycerol-phosphate), EC 4.2.1.20
   L-Serine + indol -> H2O + L-Tryptophan  (cytosol)

2. L-Arogenate hydro-lyase (decarboxylating), EC 4.2.1.51, 4.2.1.91
   H+ + Pretyrosine -> H2O + CO2 + L-Phenylalanine  (cytosol)

3. L-Aspartate:2-oxoglutarate aminotransferase, EC 2.6.1.57, 2.6.1.78
   Oxaloacetate + Pretyrosine <-> L-Aspartate + Prephenate  (cytosol)

4. Prephenate hydro-lyase (decarboxylating), EC 4.2.1.51, 4.2.1.91
   H+ + Prephenate -> H2O + CO2 + Phenylpyruvate  (cytosol)

5. Prephenate:NAD+ oxidoreductase(decarboxylating), EC 1.3.1.12, 1.3.1.43, 1.3.1.52
   NAD + Prephenate -> NADH + CO2 + p-hydroxyphenylpyruvate  (cytosol)

6. Phosphoenolpyruvate:D-erythrose-4-phosphate, EC 2.5.1.54, 4.1.2.15
   H2O + Phosphoenolpyruvate + D-Erythrose4-phosphate -> Phosphate + H+ + DAHP  (cytosol)

7. 2-Dehydro-3-deoxy-D-arabino-heptonate 7-phosphate phosphate-lyase, EC 4.2.3.4, 4.6.1.3
   DAHP -> Phosphate + H+ + 5-Dehydroquinate  (cytosol)

8. 3-Dehydroquinate hydro-lyase, EC 4.2.1.10
   5-Dehydroquinate -> H2O + 3-Dehydroshikimate  (cytosol)

9. Shikimate:NADP+ 5-oxidoreductase, EC 1.1.1.25, 1.1.1.282
   NADP + Shikimate <-> NADPH + H+ + 3-Dehydroshikimate  (cytosol)

10. (1S,2R)-1-C-(indol-3-yl)glycerol 3-phosphate, EC 4.1.2.8, 4.2.1.20
   Glyceraldehyde3-phosphate + indol -> Indoleglycerol phosphate  (cytosol)

11. ATP:shikimate 3-phosphotransferase, EC 2.7.1.71
   ATP + Shikimate -> ADP + 3-phosphoshikimate  (cytosol)

12. Phosphoenolpyruvate:3-phosphoshikimate, EC 2.5.1.19
   Phosphoenolpyruvate + 3-phosphoshikimate <-> Phosphate + H+ + 5-O--1-Carboxyvinyl-3-phosphoshikimate  (cytosol)

13. 5-O-(1-Carboxyvinyl)-3-phosphoshikimate phosphate-lyase, EC 4.2.3.5
   5-O--1-Carboxyvinyl-3-phosphoshikimate -> Phosphate + H+ + Chorismate  (cytosol)

14. Chorismate pyruvatemutase, EC 5.4.99.5
   Chorismate -> Prephenate  (cytosol)

15. N-(5-Phospho-beta-D-ribosyl)anthranilate ketol-isomerase, EC 5.3.1.24
   N-5-phosphoribosyl-anthranilate <-> 1-(2-carboxyphenylamino)-1-deoxyribulose 5-phosphate  (cytosol)

16. 1-(2-Carboxyphenylamino)-1-deoxy-D-ribulose-5-phosphate, EC 4.1.1.48
   H+ + 1-(2-carboxyphenylamino)-1-deoxyribulose 5-phosphate -> H2O + CO2 + Indoleglycerol phosphate  (cytosol)

Subsystem: Phenylalanine, tyrosine and tryptophan biosynthesis